One subsystem of KBase model GCF_000147335.1, a genome-scale metabolic model of Gloeothece verrucosa PCC 7822: 3 reactions and 3 genes.
The model file names no subsystems; reactions are grouped by the subsystem or pathway that their identifiers have in BiGG, VMH, KEGG or MetaCyc, so a group may be only a fragment of its pathway.

1. AMP,sulfite:thioredoxin-disulfide oxidoreductase(adenosine-5'-phosphosulfate-forming), EC 1.8.4.10
   APS + trdrd → AMP + H+ + Sulfite + trdox  (cytosol)
   Genes: CYAN7822_RS14550

2. adenosine 3',5'-bisphosphate,sulfite:oxidized-thioredoxin oxidoreductase (3'-phosphoadenosine-5'-phosphosulfate -forming), EC 1.8.4.8
   3-phosphoadenylylsulfate + trdrd → Adenosine 3-5-bisphosphate + H+ + Sulfite + trdox  (cytosol)
   Genes: CYAN7822_RS14550

3. FMNH2-dependent monooxygenase (methanesulfonate), EC 1.14.14.34
   O2 + FMNH2 + methanesulfonate → H2O + FMN + Formaldehyde + H+ + Sulfite  (cytosol)
   Genes: CYAN7822_RS05425 and CYAN7822_RS28155

Genes: CYAN7822_RS14550, CYAN7822_RS05425, CYAN7822_RS28155

Subsystem: Sulfur metabolism